Alanine and Aspartate Metabolism in Leisingera methylohalidivorans DSM 14336 DSM 14336 MB2
Subsystem of EMBL GEMs Leisingera methylohalidivorans DSM 14336 DSM 14336 MB2, a genome-scale metabolic model of Leisingera methylohalidivorans DSM 14336 DSM 14336 MB2. It holds 8 reactions and 14 genes.
The model file names no subsystems; reactions are grouped by the subsystem or pathway that their identifiers have in BiGG, VMH, KEGG or MetaCyc, so a group may be only a fragment of its pathway.

1. Alanine racemase, EC 5.1.1.1
   L-Alanine <-> D-Alanine  (cytosol)
   Genes: WP_024090597.1

2. D-Amino acid dehydrogenase, EC 1.4.99.1
   D-Alanine + FAD + H2O -> FADH2 + Ammonium + Pyruvate  (cytosol)
   Genes: WP_024088622.1 or WP_024091663.1

3. L-alanine transaminase, EC 2.6.1.2
   2-Oxoglutarate + L-Alanine <-> L-Glutamate + Pyruvate  (cytosol)
   Genes: WP_024091402.1

4. Aspartate transaminase, EC 2.6.1.1
   2-Oxoglutarate + L-Aspartate <-> L-Glutamate + Oxaloacetate  (cytosol)
   Genes: WP_024088453.1 or WP_024089549.1 or WP_024090033.1 or WP_024090544.1 or WP_024091154.1 or WP_024091230.1 or WP_024092449.1

5. E L-alanine-alpha-keto acid aminotransferase, EC 2.6.1.12
   L-Alanine + Oxaloacetate <-> L-Aspartate + Pyruvate  (cytosol)
   Genes: WP_024090922.1

6. L-aspartate oxidase, EC 1.4.3.2
   L-Aspartate + H2O + O2 -> Hydrogen peroxide + Ammonium + Oxaloacetate  (cytosol)
   Genes: WP_024088709.1

7. L-asparaginase, EC 3.5.1.38
   L-Asparagine + H2O -> L-Aspartate + Ammonium  (cytosol)
   Genes: WP_024089126.1

8. L-asparaginase, EC 3.5.1.38
   L-Asparagine + H2O -> L-Aspartate + Ammonium  (periplasm)
   Genes: WP_024089126.1

Genes: WP_024090597.1, WP_024091402.1, WP_024089126.1, WP_024088709.1, WP_024088453.1, WP_024089549.1, WP_024090033.1, WP_024090544.1, WP_024091154.1, WP_024091230.1, WP_024092449.1, WP_024090922.1, WP_024088622.1, WP_024091663.1